RNA biosynthesis > RNA polymerase III-dependent transcription > TFIIIe transcription factor complex > component NRPC13/RPC82
Beta vulgaris subsp. vulgaris, MapMan bin assignment (MapMan store resource 534)

Identifier: 15.4.5.1
Parent bin: RNA biosynthesis > RNA polymerase III-dependent transcription > TFIIIe transcription factor complex

Genes assigned to this bin (1):
- bv3_055310_uqip
